Glycolysis in Rudanella paleaurantiibacter

Class: Carbohydrate degradation. Proteins placed by automatic annotation (unreviewed entries).

Sub-pathway: D-glyceraldehyde 3-phosphate and glycerone phosphate from D-glucose
Step 2 of 4: glucose-6-phosphate isomerase (EC 5.3.1.9). Genes: pgi (F5984_09455, A0A7J5U059)
  alpha-D-glucose 6-phosphate = beta-D-fructose 6-phosphate [RHEA:11816]
Step 3 of 4: 6-phosphofructokinase (EC 2.7.1.11). Genes: pfkA (F5984_08410, A0A7J5U3F3)
  beta-D-fructose 6-phosphate + ATP = beta-D-fructose 1,6-bisphosphate + ADP + H(+) [RHEA:16109]
Step 4 of 4: fructose-bisphosphate aldolase (EC 4.1.2.13). Genes: fbaA (F5984_04040, A0A7J5U6A7)
  beta-D-fructose 1,6-bisphosphate = D-glyceraldehyde 3-phosphate + dihydroxyacetone phosphate [RHEA:14729]

Sub-pathway: D-glyceraldehyde 3-phosphate from glycerone phosphate
Step 1 of 1: triose-phosphate isomerase (EC 5.3.1.1). Genes: tpiA (F5984_26150, A0A7J5TRP9)
  D-glyceraldehyde 3-phosphate = dihydroxyacetone phosphate [RHEA:18585]

Sub-pathway: pyruvate from D-glyceraldehyde 3-phosphate
Step 2 of 5: phosphoglycerate kinase (EC 2.7.2.3). Genes: pgk (F5984_17995, A0A7J5TW98)
  (2R)-3-phosphoglycerate + ATP = (2R)-3-phospho-glyceroyl phosphate + ADP [RHEA:14801]
Step 3 of 5: phosphoglycerate mutase (2,3-diphosphoglycerate-dependent) (EC 5.4.2.11); phosphoglycerate mutase (2,3-diphosphoglycerate-independent) (EC 5.4.2.12). Genes: gpmI (F5984_16290, A0A7J5TX92)
  (2R)-2-phosphoglycerate = (2R)-3-phosphoglycerate [RHEA:15901]
Step 4 of 5: phosphopyruvate hydratase (EC 4.2.1.11). Genes: eno (F5984_16305, A0A7J5TX38)
  (2R)-2-phosphoglycerate = phosphoenolpyruvate + H2O [RHEA:10164]
Step 5 of 5: pyruvate kinase (EC 2.7.1.40). Genes: pyk (F5984_07180, A0A7J5U2H3)
  pyruvate + ATP = phosphoenolpyruvate + ADP + H(+) [RHEA:18157]
